Phenylalanine metabolism - Candidatus Methanogranum gryphiswaldense
KEGG pathway meuz00360
Organism: Candidatus Methanogranum gryphiswaldense (Prokaryotes > Archaea > Thermoplasmatota > Methanogranum)
Derived from the reference map by orthology, which does not show that the pathway is active here.
Class: Metabolism > Amino acid metabolism

Reactions
* Phenylacetic acid => Phenylacetyl-CoA. ATP + Phenylacetic acid + CoA <=> AMP + Diphosphate + Phenylacetyl-CoA (R02539, EC 6.2.1.30). Catalysed by phenylacetate-CoA ligase: KRP56_03230, KRP56_04615, KRP56_04630, KRP56_07745.
* Phenylacetyl-CoA => Phenylacetic acid. Phenylacetyl-CoA + H2O <=> Phenylacetic acid + CoA (R09840, EC 3.1.2.-). Catalysed by acyl-CoA thioesterase: KRP56_03415.
* Phenylpyruvate <=> L-Phenylalanine. L-Phenylalanine + 2-Oxoglutarate <=> Phenylpyruvate + L-Glutamate (R00694, EC 2.6.1.1, 2.6.1.9). Catalysed by aspartate aminotransferase: KRP56_00925, KRP56_01930; histidinol-phosphate aminotransferase: hisC (KRP56_02655).
